Pathway: Polycomb repressive complex - Mercenaria mercenaria (northern quahog)
KEGG pathway mmer03083
Organism: Mercenaria mercenaria (northern quahog) (Eukaryotes > Animals > other Protostomes > Mollusks)
The steps and any description are KEGG's general ones. This genome's genes are matched to them by orthology.
Class: Genetic Information Processing > Chromosome

## Genes
- 123537153: S-phase kinase-associated protein 1 [K03094]
- 123552348: casein kinase II subunit beta [K03115]
- 123530029: protein max-like isoform X1 [K04453]
- 123558380: CREB-binding protein-like isoform X1 [K04498; EC 2.3.1.48]
- 123553872: transcription factor Dp-1-like [K04683]
- 123524930: probable histone deacetylase 1-B isoform X1 [K06067; EC 3.5.1.98]
- 123564063: ubiquitin-conjugating enzyme E2-17 kDa isoform X1 [K06689; EC 2.3.2.23]
- 123564740: ubiquitin-conjugating enzyme E2-17 kDa-like [K06689; EC 2.3.2.23]
- 123564741: ubiquitin-conjugating enzyme E2 D4-like [K06689; EC 2.3.2.23]
- 128555318: ubiquitin-conjugating enzyme E2-17 kDa-like [K06689; EC 2.3.2.23]
- 123530478: ubiquitin carboxyl-terminal hydrolase BAP1-like isoform X1 [K08588; EC 3.4.19.12]
- 123545043: transcriptional repressor protein YY1-like isoform X1 [K09201]
- 128555192: forkhead box protein K2-like isoform X1 [K09404]
- 123529558: UDP-N-acetylglucosamine--peptide N-acetylglucosaminyltransferase 110 kDa subunit-like [K09667; EC 2.4.1.255]
- 123556390: UDP-N-acetylglucosamine--peptide N-acetylglucosaminyltransferase 110 kDa subunit-like isoform X1 [K09667; EC 2.4.1.255]
- 123558091: UDP-N-acetylglucosamine--peptide N-acetylglucosaminyltransferase 110 kDa subunit-like [K09667; EC 2.4.1.255]
- 123534922: lysine-specific demethylase 2B-like isoform X1 [K10276; EC 1.14.11.27]
- 123564087: E3 ubiquitin-protein ligase RING2-like [K10695; EC 2.3.2.27]
- 123552414: histone-binding protein RBBP4 [K10752]
- 123529371: histone-lysine N-methyltransferase EZH2-like isoform X1 [K11430; EC 2.1.1.356]
- 123564276: chromobox protein homolog 8-like [K11453]
- 123564326: uncharacterized protein LOC123564326 [K11453]
- 123526768: polyhomeotic-like protein 2 isoform X1 [K11457]
- 123531307: polycomb complex protein BMI-1-like isoform X2 [K11459]
- 123551923: polycomb protein Scm-like isoform X2 [K11461]
- 123550927: polycomb protein EED-like [K11462]
- 123564522: polycomb protein suz12-B-like [K11463]
- 123529449: RING1 and YY1-binding protein-like [K11468]
- 123524845: polycomb protein Asx-like isoform X1 [K11471]
- 123548441: protein Jumonji-like isoform X1 [K11478]
- 123550225: uncharacterized protein LOC123550225 [K11485]
- 123547493: polycomb group RING finger protein 1-like [K11487]
- 123546993: polycomb group RING finger protein 3-like isoform X1 [K11488]
- 123559892: chromobox protein homolog 1-like isoform X1 [K11586]
- 123536048: LOW QUALITY PROTEIN: DDB1- and CUL4-associated factor 7 [K11805]
- 123563527: ubiquitin carboxyl-terminal hydrolase 7-like [K11838; EC 3.4.19.12]
- 123550787: ubiquitin carboxyl-terminal hydrolase 16-like [K11844; EC 3.4.19.12]
- 123531548: pre-rRNA-processing protein IPI1 [K14827]
- 123546357: WD repeat-containing protein 5 isoform X1 [K14963]
- 123529158: host cell factor 1-like isoform X1 [K14966]
- 123552616: zinc finger protein aebp2-like [K17452]
- 123534159: autism susceptibility gene 2 protein-like isoform X7 [K23214]
- 123561679: uncharacterized protein LOC123561679 [K23219]
